Pathway: Phototransduction - fly - Pongo pygmaeus (Bornean orangutan)
KEGG pathway ppyg04745
Organism: Pongo pygmaeus (Bornean orangutan) (Eukaryotes > Animals > Mammals > Primates)
Projected from a reference pathway through KEGG orthologs, so not all of it need apply to this organism.
Class: Organismal Systems > Sensory system

Interactions and regulation (reference wiring, genes placed by orthology)
Key: -> activation, -| inhibition, => induced expression, =| repressed expression, --- binding, -+- dissociation, ..> indirect effect, -/- lost interaction, ... state change.
CALML6 group (CALML6, CALM1, CALML4, CALM3, CALM2, CALML5, CALML3, 129012457 [CALM], 129012627 [CALM], 129042418 [CALM]) --- MYO3A/MYO3B
MYO3A/MYO3B --- ACTG1/ACTB/129006835 [ACTB_G1]
GNG13/129044246 [GNAQ] -> PLCB3 group (PLCB3, PLCB2, PLCB4, PLCB1)
PLCB3 group -> Diacylglycerol; D-myo-Inositol 1,4,5-trisphosphate
Diacylglycerol -> PRKCA
PRKCA -> TRPC4 (phosphorylation)
D-myo-Inositol 1,4,5-trisphosphate -> ITPR1
Arachidonate -> TRPC4
Calcium cation -> PRKCA
Calcium cation --- CALML6 group
Calcium cation ..> TRPC4

Genes
GRK2 (129007336): (RefSeq) beta-adrenergic receptor kinase 1 [K00910; EC 2.7.11.15]
GRK3 (129023109): (RefSeq) G protein-coupled receptor kinase 3 isoform X1 [K00910; EC 2.7.11.15]
CALML6 (129010332): (RefSeq) calmodulin-like protein 6 isoform X1 [K02183]
129012457: calmodulin-1-like [K02183]
CALM1 (129012537): (RefSeq) calmodulin-1 [K02183]
129012627: calmodulin-A-like [K02183]
CALML4 (129014128): (RefSeq) LOW QUALITY PROTEIN: calmodulin-like protein 4 [K02183]
CALM3 (129021173): (RefSeq) calmodulin-3 isoform X1 [K02183]
CALM2 (129025203): (RefSeq) calmodulin-2 isoform X1 [K02183]
129042418: calmodulin-alpha-like [K02183]
CALML5 (129045193): (RefSeq) calmodulin-like protein 5 [K02183]
CALML3 (129045194): (RefSeq) calmodulin-like protein 3 [K02183]
PRKCA (129018207): (RefSeq) protein kinase C alpha type isoform X1 [K02677; EC 2.7.11.13]
CAMK2G (129006920): (RefSeq) calcium/calmodulin-dependent protein kinase type II subunit gamma isoform X1 [K04515; EC 2.7.11.17]
CAMK2D (129035669): (RefSeq) calcium/calmodulin-dependent protein kinase type II subunit delta isoform X22 [K04515; EC 2.7.11.17]
CAMK2A (129036724): (RefSeq) calcium/calmodulin-dependent protein kinase type II subunit alpha isoform X1 [K04515; EC 2.7.11.17]
CAMK2B (129040335): (RefSeq) calcium/calmodulin-dependent protein kinase type II subunit beta isoform X1 [K04515; EC 2.7.11.17]
GNG13 (129016211): guanine nucleotide-binding protein G(I)/G(S)/G(O) subunit gamma-13 [K04547]
129044246: guanine nucleotide-binding protein G(q) subunit alpha [K04634]
ITPR1 (129033652): (RefSeq) inositol 1,4,5-trisphosphate receptor type 1 isoform X1 [K04958]
TRPC4 (129011708): transient receptor potential cation channel subfamily C member 4 [K04967]
129006835: actin beta/gamma 1 [K05692]
ACTG1 (129018371): actin beta/gamma 1 [K05692]
ACTB (129041019): actin beta/gamma 1 [K05692]
PLCB3 (129008805): (RefSeq) 1-phosphatidylinositol 4,5-bisphosphate phosphodiesterase beta-3 [K05858; EC 3.1.4.11]
PLCB2 (129014406): (RefSeq) 1-phosphatidylinositol 4,5-bisphosphate phosphodiesterase beta-2 isoform X1 [K05858; EC 3.1.4.11]
PLCB4 (129021599): (RefSeq) 1-phosphatidylinositol 4,5-bisphosphate phosphodiesterase beta-4 isoform X5 [K05858; EC 3.1.4.11]
PLCB1 (129022097): (RefSeq) 1-phosphatidylinositol 4,5-bisphosphate phosphodiesterase beta-1 isoform X2 [K05858; EC 3.1.4.11]
MYO3A (129006402): (RefSeq) myosin-IIIa isoform X1 [K08834; EC 2.7.11.1]
MYO3B (129031116): (RefSeq) myosin-IIIb isoform X1 [K08834; EC 2.7.11.1]
DAGLA (129007819): (RefSeq) diacylglycerol lipase-alpha isoform X1 [K13806; EC 3.1.1.116]
DAGLB (129041033): (RefSeq) diacylglycerol lipase-beta isoform X1 [K13806; EC 3.1.1.116]
PPEF1 (129024978): (RefSeq) serine/threonine-protein phosphatase with EF-hands 1 isoform X1 [K13807; EC 3.1.3.16]
PPEF2 (129035097): (RefSeq) serine/threonine-protein phosphatase with EF-hands 2 [K13807; EC 3.1.3.16]
